# Purine metabolism - Mucilaginibacter gotjawali
KEGG pathway mgot00230
Organism: Mucilaginibacter gotjawali (Prokaryotes > Bacteria > Bacteroidota > Mucilaginibacter)
Genes are placed on KEGG's reference pathway by orthology. The organism may not use every step.
Class: Metabolism > Nucleotide metabolism

[Deoxyribonucleotide biosynthesis, ADP/GDP/CDP/UDP => dATP/dGTP/dCTP/dUTP (module M00053, complete in this genome)]
1. ADP => dADP. dADP + Thioredoxin disulfide + H2O <=> Thioredoxin + ADP (R02017, EC 1.17.4.1). Catalysed by ribonucleoside-diphosphate reductase alpha chain: nrdA (MgSA37_04113); ribonucleoside-diphosphate reductase beta chain: nrdB (MgSA37_04114).
2. dADP <=> dATP. ATP + dADP <=> ADP + dATP (R01137, EC 2.7.4.6). Catalysed by nucleoside-diphosphate kinase: ndk (MgSA37_00203).
3. New starting compound: GDP => dGDP. dGDP + Thioredoxin disulfide + H2O <=> GDP + Thioredoxin (R02019, EC 1.17.4.1). Catalysed by ribonucleoside-diphosphate reductase alpha chain: nrdA; ribonucleoside-diphosphate reductase beta chain: nrdB.
4. dGDP <=> dGTP. ATP + dGDP <=> ADP + dGTP (R01857, EC 2.7.4.6). Catalysed by nucleoside-diphosphate kinase: ndk.
5. New starting compound: CDP => dCDP. dCDP + Thioredoxin disulfide + H2O <=> Thioredoxin + CDP (R02024, EC 1.17.4.1). Catalysed by ribonucleoside-diphosphate reductase alpha chain: nrdA; ribonucleoside-diphosphate reductase beta chain: nrdB.
6. dCDP => dCTP. ATP + dCDP <=> ADP + dCTP (R02326, EC 2.7.4.6). Catalysed by nucleoside-diphosphate kinase: ndk.
7. New starting compound: UDP => dUDP. dUDP + Thioredoxin disulfide + H2O <=> Thioredoxin + UDP (R02018, EC 1.17.4.1). Catalysed by ribonucleoside-diphosphate reductase alpha chain: nrdA; ribonucleoside-diphosphate reductase beta chain: nrdB.
8. dUDP => dUTP. ATP + dUDP <=> ADP + dUTP (R02331, EC 2.7.4.6). Catalysed by nucleoside-diphosphate kinase: ndk.

[De novo purine biosynthesis, PRPP + glutamine => IMP (module M00048, partly present)]
1. 5-Phospho-alpha-D-ribose 1-diphosphate + L-Glutamine => 5-Phosphoribosylamine. 5-Phosphoribosylamine + Diphosphate + L-Glutamate <=> L-Glutamine + 5-Phospho-alpha-D-ribose 1-diphosphate + H2O (R01072, EC 2.4.2.14). Catalysed by amidophosphoribosyltransferase: purF (MgSA37_01346).
2. 5-Phosphoribosylamine => 5'-Phosphoribosylglycinamide. Reaction R04144. No gene is listed for this step.
3. 5'-Phosphoribosylglycinamide => 5'-Phosphoribosyl-N-formylglycinamide. 10-Formyltetrahydrofolate + 5'-Phosphoribosylglycinamide <=> Tetrahydrofolate + 5'-Phosphoribosyl-N-formylglycinamide (R04325, EC 2.1.2.2). Catalysed by phosphoribosylglycinamide formyltransferase 1: purN (MgSA37_04098).
4. 5'-Phosphoribosyl-N-formylglycinamide => 2-(Formamido)-N1-(5'-phosphoribosyl)acetamidine. ATP + 5'-Phosphoribosyl-N-formylglycinamide + L-Glutamine + H2O <=> ADP + Orthophosphate + 2-(Formamido)-N1-(5'-phosphoribosyl)acetamidine + L-Glutamate (R04463, EC 6.3.5.3). Catalysed by phosphoribosylformylglycinamidine synthase subunit PurS: MgSA37_03412; phosphoribosylformylglycinamidine synthase subunit PurQ / glutaminase: purQ (MgSA37_04366); phosphoribosylformylglycinamidine synthase subunit PurL: purL (MgSA37_01873).
5. 2-(Formamido)-N1-(5'-phosphoribosyl)acetamidine => Aminoimidazole ribotide. ATP + 2-(Formamido)-N1-(5'-phosphoribosyl)acetamidine <=> ADP + Orthophosphate + Aminoimidazole ribotide (R04208, EC 6.3.3.1). Catalysed by phosphoribosylformylglycinamidine cyclo-ligase: purM (MgSA37_01865).
6. Aminoimidazole ribotide => 5-Carboxyamino-1-(5-phospho-D-ribosyl)imidazole. ATP + Aminoimidazole ribotide + HCO3- <=> ADP + Orthophosphate + 5-Carboxyamino-1-(5-phospho-D-ribosyl)imidazole (R07404, EC 6.3.4.18). Catalysed by 5-(carboxyamino)imidazole ribonucleotide synthase: purK (MgSA37_02130).
7. 5-Carboxyamino-1-(5-phospho-D-ribosyl)imidazole <=> 1-(5-Phospho-D-ribosyl)-5-amino-4-imidazolecarboxylate (R07405, EC 5.4.99.18). Catalysed by 5-(carboxyamino)imidazole ribonucleotide mutase: purE (MgSA37_02128).
8. 1-(5-Phospho-D-ribosyl)-5-amino-4-imidazolecarboxylate <=> 1-(5'-Phosphoribosyl)-5-amino-4-(N-succinocarboxamide)-imidazole. ATP + 1-(5-Phospho-D-ribosyl)-5-amino-4-imidazolecarboxylate + L-Aspartate <=> ADP + Orthophosphate + 1-(5'-Phosphoribosyl)-5-amino-4-(N-succinocarboxamide)-imidazole (R04591, EC 6.3.2.6). Catalysed by phosphoribosylaminoimidazole-succinocarboxamide synthase: purC (MgSA37_02992).
9. 1-(5'-Phosphoribosyl)-5-amino-4-(N-succinocarboxamide)-imidazole <=> 1-(5'-Phosphoribosyl)-5-amino-4-imidazolecarboxamide. 1-(5'-Phosphoribosyl)-5-amino-4-(N-succinocarboxamide)-imidazole <=> Fumarate + 1-(5'-Phosphoribosyl)-5-amino-4-imidazolecarboxamide (R04559, EC 4.3.2.2). Catalysed by adenylosuccinate lyase: purB (MgSA37_02722).
10. 1-(5'-Phosphoribosyl)-5-amino-4-imidazolecarboxamide => 1-(5'-Phosphoribosyl)-5-formamido-4-imidazolecarboxamide. 10-Formyltetrahydrofolate + 1-(5'-Phosphoribosyl)-5-amino-4-imidazolecarboxamide <=> Tetrahydrofolate + 1-(5'-Phosphoribosyl)-5-formamido-4-imidazolecarboxamide (R04560, EC 2.1.2.3). Catalysed by phosphoribosylaminoimidazolecarboxamide formyltransferase / IMP cyclohydrolase: purH (MgSA37_04081).
11. 1-(5'-Phosphoribosyl)-5-formamido-4-imidazolecarboxamide <=> IMP. IMP + H2O <=> 1-(5'-Phosphoribosyl)-5-formamido-4-imidazolecarboxamide (R01127, EC 3.5.4.10). Catalysed by phosphoribosylaminoimidazolecarboxamide formyltransferase / IMP cyclohydrolase: purH.

[Guanine ribonucleotide biosynthesis, IMP => GDP,GTP (module M00050, partly present)]
1. IMP => Xanthosine 5'-phosphate. IMP + NAD+ + H2O <=> Xanthosine 5'-phosphate + NADH + H+ (R01130, EC 1.1.1.205). Catalysed by IMP dehydrogenase: guaB (MgSA37_03179).
2. Xanthosine 5'-phosphate => GMP. ATP + Xanthosine 5'-phosphate + Ammonia <=> AMP + Diphosphate + GMP (R01230, EC 6.3.5.2). Catalysed by GMP synthase (glutamine-hydrolysing): guaA (MgSA37_04176). Alternatively: ATP + Xanthosine 5'-phosphate + L-Glutamine + H2O <=> AMP + Diphosphate + GMP + L-Glutamate (R01231, EC 6.3.5.2). Catalysed by GMP synthase (glutamine-hydrolysing): guaA.
3. GMP <=> GDP. Reaction R00332. No gene is listed for this step.
4. GDP <=> GTP. ATP + GDP <=> ADP + GTP (R00330, EC 2.7.4.6). Catalysed by nucleoside-diphosphate kinase: ndk.

[Adenine ribonucleotide biosynthesis, IMP => ADP,ATP (module M00049, partly present)]
1. IMP => N6-(1,2-Dicarboxyethyl)-AMP. GTP + IMP + L-Aspartate <=> GDP + Orthophosphate + N6-(1,2-Dicarboxyethyl)-AMP (R01135, EC 6.3.4.4). Catalysed by adenylosuccinate synthase: purA (MgSA37_01326).
2. N6-(1,2-Dicarboxyethyl)-AMP => AMP. N6-(1,2-Dicarboxyethyl)-AMP <=> Fumarate + AMP (R01083, EC 4.3.2.2). Catalysed by adenylosuccinate lyase: purB.
3. AMP <=> ADP. Reaction R00127 or R00333. No gene is listed for this step.
4. ADP <=> ATP. ATP + NDP <=> ADP + Nucleoside triphosphate (R00331, EC 2.7.4.6). Catalysed by nucleoside-diphosphate kinase: ndk.

[Guanine ribonucleotide degradation, GMP => Urate (module M00959, partly present)]
1. GMP => Guanosine. GMP + H2O <=> Guanosine + Orthophosphate (R01227, EC 3.1.3.5). Catalysed by 5'-nucleotidase: yfkN (MgSA37_02025); 5'-nucleotidase: nagD_1 (MgSA37_01898).
2. Guanosine <=> Guanine. Guanosine + Orthophosphate <=> Guanine + alpha-D-Ribose 1-phosphate (R02147, EC 2.4.2.1). Catalysed by purine-nucleoside phosphorylase: punA (MgSA37_04139); purine/pyrimidine-nucleoside phosphorylase: MgSA37_04170.
3. Guanine => Xanthine. Guanine + H2O <=> Xanthine + Ammonia (R01676, EC 3.5.4.3). Catalysed by guanine deaminase: guaD (MgSA37_03539).
4. Xanthine => Urate. Reaction R02103 or R02107. No gene is listed for this step.

[Further reactions]
  IMP => Inosine. IMP + H2O <=> Inosine + Orthophosphate (R01126, EC 3.1.3.5). Catalysed by 5'-nucleotidase: yfkN; 5'-nucleotidase: nagD_1.
  AMP => Adenosine. AMP + H2O <=> Adenosine + Orthophosphate (R00183, EC 3.1.3.5). Catalysed by 5'-nucleotidase: yfkN; 5'-nucleotidase: nagD_1.
  Inosine <=> Hypoxanthine. Inosine + Orthophosphate <=> Hypoxanthine + alpha-D-Ribose 1-phosphate (R01863, EC 2.4.2.1). Catalysed by purine-nucleoside phosphorylase: punA; purine/pyrimidine-nucleoside phosphorylase: MgSA37_04170.
  D-Ribose 5-phosphate => 5-Phospho-alpha-D-ribose 1-diphosphate. ATP + D-Ribose 5-phosphate <=> AMP + 5-Phospho-alpha-D-ribose 1-diphosphate (R01049, EC 2.7.6.1). Catalysed by ribose-phosphate pyrophosphokinase: prs (MgSA37_00986).
  1-(5'-Phosphoribosyl)-5-amino-4-imidazolecarboxamide <=> 5-Amino-4-imidazolecarboxyamide. 1-(5'-Phosphoribosyl)-5-amino-4-imidazolecarboxamide + Diphosphate <=> 5-Amino-4-imidazolecarboxyamide + 5-Phospho-alpha-D-ribose 1-diphosphate (R04378, EC 2.4.2.7). Catalysed by adenine phosphoribosyltransferase: apt (MgSA37_03633).
  AMP => Adenine. AMP + H2O <=> Adenine + D-Ribose 5-phosphate (R00182, EC 3.2.2.4). Catalysed by AMP nucleosidase: amn (MgSA37_03354).
  Adenine <=> Deoxyadenosine. Deoxyadenosine + Orthophosphate <=> Adenine + 2-Deoxy-D-ribose 1-phosphate (R02557, EC 2.4.2.1). Catalysed by purine-nucleoside phosphorylase: punA.
  Deoxyadenosine => dAMP. ATP + Deoxyadenosine <=> ADP + dAMP (R02089, EC 2.7.1.76). Catalysed by deoxyadenosine/deoxycytidine kinase: dck (MgSA37_03401).
  dAMP <=> Deoxyadenosine. dAMP + H2O <=> Deoxyadenosine + Orthophosphate (R02088, EC 3.1.3.5). Catalysed by 5'-nucleotidase: yfkN; 5'-nucleotidase: nagD_1.
  Deoxyinosine <=> Hypoxanthine. Deoxyinosine + Orthophosphate <=> Hypoxanthine + 2-Deoxy-D-ribose 1-phosphate (R02748, EC 2.4.2.1). Catalysed by purine-nucleoside phosphorylase: punA.
  AMP <=> Adenine. AMP + Diphosphate <=> Adenine + 5-Phospho-alpha-D-ribose 1-diphosphate (R00190, EC 2.4.2.7). Catalysed by adenine phosphoribosyltransferase: apt.
  Adenosine <=> Adenine. Adenosine + Orthophosphate <=> Adenine + alpha-D-Ribose 1-phosphate (R01561, EC 2.4.2.1). Catalysed by purine-nucleoside phosphorylase: punA; purine/pyrimidine-nucleoside phosphorylase: MgSA37_04170.
  Xanthosine 5'-phosphate => Xanthosine. Xanthosine 5'-phosphate + H2O <=> Xanthosine + Orthophosphate (R02719, EC 3.1.3.5). Catalysed by 5'-nucleotidase: yfkN; 5'-nucleotidase: nagD_1.
  Xanthosine <=> Xanthine. Xanthosine + Orthophosphate <=> Xanthine + alpha-D-Ribose 1-phosphate (R02297, EC 2.4.2.1). Catalysed by purine-nucleoside phosphorylase: punA; purine/pyrimidine-nucleoside phosphorylase: MgSA37_04170.
  ATP => 3',5'-Cyclic AMP. ATP <=> 3',5'-Cyclic AMP + Diphosphate (R00089, EC 4.6.1.1). Catalysed by adenylate cyclase: MgSA37_01847, cyaB (MgSA37_00945).
  dGTP => dGMP. dGTP + H2O <=> dGMP + Diphosphate (R01855, EC 3.6.1.-). Catalysed by XTP/dITP diphosphohydrolase: MgSA37_00412.
  dGMP <=> Deoxyguanosine. dGMP + H2O <=> Deoxyguanosine + Orthophosphate (R01968, EC 3.1.3.5). Catalysed by 5'-nucleotidase: yfkN; 5'-nucleotidase: nagD_1.
  N6-Succino-2-amino-2'-deoxyadenylate => dZMP. N6-Succino-2-amino-2'-deoxyadenylate <=> dZMP + Fumarate (R12851, EC 4.3.2.2). Catalysed by adenylosuccinate lyase: purB.
  dZDP => dZTP. dZDP + ATP <=> dZTP + ADP (R12853, EC 2.7.4.6). Catalysed by nucleoside-diphosphate kinase: ndk.
  Deoxyguanosine <=> Guanine. Deoxyguanosine + Orthophosphate <=> Guanine + 2-Deoxy-D-ribose 1-phosphate (R01969, EC 2.4.2.1). Catalysed by purine-nucleoside phosphorylase: punA.
  GTP => Guanosine 3'-diphosphate 5'-triphosphate. ATP + GTP <=> AMP + Guanosine 3'-diphosphate 5'-triphosphate (R00429, EC 2.7.6.5). Catalysed by GTP diphosphokinase / guanosine-3',5'-bis(diphosphate) 3'-diphosphatase: relA (MgSA37_01323); GTP pyrophosphokinase: MgSA37_03847.
  Guanosine 3'-diphosphate 5'-triphosphate <=> Guanosine 3',5'-bis(diphosphate). Guanosine 3'-diphosphate 5'-triphosphate + H2O <=> Guanosine 3',5'-bis(diphosphate) + Orthophosphate (R03409, EC 3.6.1.11, 3.6.1.40). Catalysed by exopolyphosphatase / guanosine-5'-triphosphate,3'-diphosphate pyrophosphatase: gppA_1 (MgSA37_01804), gppA_2 (MgSA37_02715).
  Guanosine 3',5'-bis(diphosphate) <=> GDP. Guanosine 3',5'-bis(diphosphate) + H2O <=> GDP + Diphosphate (R00336, EC 3.1.7.2). Catalysed by GTP diphosphokinase / guanosine-3',5'-bis(diphosphate) 3'-diphosphatase: relA.
  GTP => 3',5'-Cyclic GMP. GTP <=> 3',5'-Cyclic GMP + Diphosphate (R00434, EC 4.6.1.1). Catalysed by adenylate cyclase: MgSA37_01847, cyaB.
  IDP <=> ITP. ATP + IDP <=> ADP + ITP (R00722, EC 2.7.4.6). Catalysed by nucleoside-diphosphate kinase: ndk.
  ITP => IMP. ITP + H2O <=> IMP + Diphosphate (R00720, EC 3.6.1.66). Catalysed by XTP/dITP diphosphohydrolase: MgSA37_00412.
  alpha-D-Ribose 1-phosphate <=> D-Ribose 5-phosphate (R01057, EC 5.4.2.2). Catalysed by phosphoglucomutase: pgcA (MgSA37_01690).
  XTP => Xanthosine 5'-phosphate. XTP + H2O <=> Xanthosine 5'-phosphate + Diphosphate (R02720, EC 3.6.1.66). Catalysed by XTP/dITP diphosphohydrolase: MgSA37_00412.
  dIDP <=> dITP. ATP + dIDP <=> ADP + dITP (R03530, EC 2.7.4.6). Catalysed by nucleoside-diphosphate kinase: ndk.
  dITP => 2'-Deoxyinosine 5'-phosphate. dITP + H2O <=> 2'-Deoxyinosine 5'-phosphate + Diphosphate (R03531, EC 3.6.1.66). Catalysed by XTP/dITP diphosphohydrolase: MgSA37_00412.
  Sulfate => Adenylyl sulfate. ATP + Sulfate <=> Diphosphate + Adenylyl sulfate (R00529, EC 2.7.7.4). Catalysed by sulfate adenylyltransferase subunit 1: cysNC (MgSA37_03587); sulfate adenylyltransferase subunit 2: cysD (MgSA37_03588).
  Adenylyl sulfate => 3'-Phosphoadenylyl sulfate. ATP + Adenylyl sulfate <=> ADP + 3'-Phosphoadenylyl sulfate (R00509, EC 2.7.1.25). Catalysed by adenylylsulfate kinase: cysC (MgSA37_03589).

[Modules complete in this genome]
  Deoxyribonucleotide biosynthesis, ADP/GDP/CDP/UDP => dATP/dGTP/dCTP/dUTP (M00053)
  PRPP biosynthesis, ribose-5P => PRPP (M00005)
